One subsystem of ecModel_batch (Yeast-Species-GEMs, ec_Saccharomyces_cerevisiae_GEM), a genome-scale metabolic model of Saccharomyces cerevisiae S288C: 29 reactions and 14 genes.

- D-ribulose 5-phosphate + 3.9683e-05 prot_Q99258 -> 2-hydroxy-3-oxobutyl phosphate + formate + H+ in the cytoplasm. 3,4-dihydroxy-2-butanone-4-phosphate synthase (No1), encoded by RIB3 [YDR487C].
- 2-hydroxy-3-oxobutyl phosphate + 5-amino-6-(D-ribitylamino)uracil + 1.2025e-05 prot_P50861 -> 6,7-dimethyl-8-(1-D-ribityl)lumazine + 2 H2O + phosphate in the cytoplasm. riboflavin synthase (No1), encoded by RIB4 [YOL143C].
- 2 6,7-dimethyl-8-(1-D-ribityl)lumazine + 0.020576 prot_P38145 -> 5-amino-6-(D-ribitylamino)uracil + riboflavin in the cytoplasm. riboflavin synthase (No1), encoded by RIB5 [YBR256C].
- ATP + riboflavin + 0.0027778 prot_Q03778 -> ADP + FMN + H+ in the cytoplasm. riboflavin kinase (No1), encoded by FMN1 [YDR236C].
- ATP + FMN + H+ + 0.33548 prot_P38913 -> diphosphate + FAD in the cytoplasm. FMN adenylyltransferase (No1), encoded by FAD1 [YDL045C].
- FMN + H2O -> pmet_r_0116 in the extracellular. acid phosphatase (secreted) (arm), encoded by PHO11 [YAR071W] or PHO3 [YBR092C] or PHO5 [YBR093C] or DIA3 [YDL024C] or PHO12 [YHR215W].
- pmet_r_0116 [extracellular] + 2.9899e-07 prot_P35842 [cytoplasm] -> phosphate [extracellular] + riboflavin [extracellular]. acid phosphatase (secreted) (No1), encoded by PHO11 [YAR071W].
- pmet_r_0116 [extracellular] + 2.9899e-07 prot_P24031 [cytoplasm] -> phosphate [extracellular] + riboflavin [extracellular]. acid phosphatase (secreted) (No2), encoded by PHO3 [YBR092C].
- pmet_r_0116 [extracellular] + 2.9899e-07 prot_P00635 [cytoplasm] -> phosphate [extracellular] + riboflavin [extracellular]. acid phosphatase (secreted) (No3), encoded by PHO5 [YBR093C].
- pmet_r_0116 [extracellular] + 2.9899e-07 prot_P52290 [cytoplasm] -> phosphate [extracellular] + riboflavin [extracellular]. acid phosphatase (secreted) (No4), encoded by DIA3 [YDL024C].
- pmet_r_0116 [extracellular] + 2.9899e-07 prot_P38693 [cytoplasm] -> phosphate [extracellular] + riboflavin [extracellular]. acid phosphatase (secreted) (No5), encoded by PHO12 [YHR215W].
- GTP + 3 H2O + 6.43e-07 prot_P38066 -> 2,5-diamino-4-hydroxy-6-(5-phosphoribosylamino)pyrimidine + diphosphate + formate + 2 H+ in the cytoplasm. GTP cyclohydrolase II (No1), encoded by RIB1 [YBL033C].
- 2,5-diamino-4-hydroxy-6-(5-phosphoribosylamino)pyrimidine + H+ + NADPH + 0.41667 prot_P33312 -> 2,5-diamino-6-(5-phosphono)ribitylamino-4(3H)-pyrimidinone + NADP(+) in the cytoplasm. 2,5-diamino-6-ribosylamino-4(3H)-pyrimidinone 5'-phosphate reductase (NADPH) (No1), encoded by RIB7 [YBR153W].
- 2,5-diamino-6-(5-phosphono)ribitylamino-4(3H)-pyrimidinone + H+ + H2O -> pmet_r_0014 in the cytoplasm. 2,5-diamino-6-ribitylamino-4(3H)-pyrimidinone 5'-phosphate deaminase (arm), encoded by PUS9 [YDL036C] or RIB2 [YOL066C].
- pmet_r_0014 + 7.6947e-07 prot_Q12069 -> 5-amino-6-(5-phosphoribitylamino)uracil + ammonium in the cytoplasm. 2,5-diamino-6-ribitylamino-4(3H)-pyrimidinone 5'-phosphate deaminase (No1), encoded by PUS9 [YDL036C].
- pmet_r_0014 + 7.6947e-07 prot_Q12362 -> 5-amino-6-(5-phosphoribitylamino)uracil + ammonium in the cytoplasm. 2,5-diamino-6-ribitylamino-4(3H)-pyrimidinone 5'-phosphate deaminase (No2), encoded by RIB2 [YOL066C].
- ATP [mitochondrion] + riboflavin [mitochondrion] + 0.0027778 prot_Q03778 [cytoplasm] -> ADP [mitochondrion] + FMN [mitochondrion] + H+ [mitochondrion]. riboflavin kinase (No1), encoded by FMN1 [YDR236C].
- 2 H2O + TDP -> pmet_r_1032 in the extracellular. thiamin diphosphatase (arm), encoded by PHO11 [YAR071W] or PHO3 [YBR092C] or PHO5 [YBR093C] or DIA3 [YDL024C] or PHO12 [YHR215W].
- 4.0258e-06 prot_P35842 [cytoplasm] + pmet_r_1032 [extracellular] -> H+ [extracellular] + 2 phosphate [extracellular] + thiamine [extracellular]. thiamin diphosphatase (No1), encoded by PHO11 [YAR071W].
- 4.0258e-06 prot_P24031 [cytoplasm] + pmet_r_1032 [extracellular] -> H+ [extracellular] + 2 phosphate [extracellular] + thiamine [extracellular]. thiamin diphosphatase (No2), encoded by PHO3 [YBR092C].
- 4.0258e-06 prot_P00635 [cytoplasm] + pmet_r_1032 [extracellular] -> H+ [extracellular] + 2 phosphate [extracellular] + thiamine [extracellular]. thiamin diphosphatase (No3), encoded by PHO5 [YBR093C].
- 4.0258e-06 prot_P52290 [cytoplasm] + pmet_r_1032 [extracellular] -> H+ [extracellular] + 2 phosphate [extracellular] + thiamine [extracellular]. thiamin diphosphatase (No4), encoded by DIA3 [YDL024C].
- 4.0258e-06 prot_P38693 [cytoplasm] + pmet_r_1032 [extracellular] -> H+ [extracellular] + 2 phosphate [extracellular] + thiamine [extracellular]. thiamin diphosphatase (No5), encoded by PHO12 [YHR215W].
- H2O + TMP -> pmet_r_1033 in the extracellular. thiamin phosphatase (arm), encoded by PHO11 [YAR071W] or PHO3 [YBR092C] or PHO5 [YBR093C] or DIA3 [YDL024C] or PHO12 [YHR215W].
- 2.9899e-07 prot_P35842 [cytoplasm] + pmet_r_1033 [extracellular] -> phosphate [extracellular] + thiamine [extracellular]. thiamin phosphatase (No1), encoded by PHO11 [YAR071W].
- 2.9899e-07 prot_P24031 [cytoplasm] + pmet_r_1033 [extracellular] -> phosphate [extracellular] + thiamine [extracellular]. thiamin phosphatase (No2), encoded by PHO3 [YBR092C].
- 2.9899e-07 prot_P00635 [cytoplasm] + pmet_r_1033 [extracellular] -> phosphate [extracellular] + thiamine [extracellular]. thiamin phosphatase (No3), encoded by PHO5 [YBR093C].
- 2.9899e-07 prot_P52290 [cytoplasm] + pmet_r_1033 [extracellular] -> phosphate [extracellular] + thiamine [extracellular]. thiamin phosphatase (No4), encoded by DIA3 [YDL024C].
- 2.9899e-07 prot_P38693 [cytoplasm] + pmet_r_1033 [extracellular] -> phosphate [extracellular] + thiamine [extracellular]. thiamin phosphatase (No5), encoded by PHO12 [YHR215W].

Subsystem: Riboflavin metabolism